A KEGG organism pathway
Organism: Terrirhizobium terrae (Prokaryotes > Bacteria > Alphaproteobacteria > Terrirhizobium)
The steps and any description are KEGG's general ones. This genome's genes are matched to them by orthology.

[Reactions]
(R)-2-Methylmalate <=> 2-Methylmaleate. (R)-2-Methylmalate <=> 2-Methylmaleate + H2O (R03896, EC 4.2.1.35). Catalysed by 3-isopropylmalate/(R)-2-methylmalate dehydratase large subunit: leuC (N7E02_13420).
2-Methylmaleate <=> D-erythro-3-Methylmalate. 2-Methylmaleate + H2O <=> D-erythro-3-Methylmalate (R03898, EC 4.2.1.35). Catalysed by 3-isopropylmalate/(R)-2-methylmalate dehydratase large subunit: leuC.
D-erythro-3-Methylmalate <=> 2-Oxobutanoate. 2-Oxobutanoate + CO2 + NADH + H+ <=> D-erythro-3-Methylmalate + NAD+ (R00994, EC 1.1.1.85). Catalysed by 3-isopropylmalate dehydrogenase: leuB (N7E02_14995).
Pyruvate => (S)-2-Acetolactate. (S)-2-Acetolactate + CO2 <=> 2 Pyruvate (R00226, EC 2.2.1.6). Catalysed by acetolactate synthase I/II/III large subunit: N7E02_10970, N7E02_27740; acetolactate synthase I/III small subunit: ilvN (N7E02_27305).
Itaconate <=> Itaconyl-CoA. ATP + Itaconate + CoA <=> ADP + Orthophosphate + Itaconyl-CoA (R02404, EC 6.2.1.5). Catalysed by succinyl-CoA synthetase alpha subunit: sucD (N7E02_12995).

This pathway is C5-Branched dibasic acid metabolism - Terrirhizobium terrae.
KEGG pathway asit00660
Class: Metabolism > Carbohydrate metabolism
